Organism: Venturia inaequalis. Proteins placed by automatic annotation (unreviewed entries).

Sub-pathway: (R)-pantoate from 3-methyl-2-oxobutanoate
Step 1 of 2: 3-methyl-2-oxobutanoate hydroxymethyltransferase (EC 2.1.2.11). Genes: EG327_004420 (A0A8H3VE08)
  (6R)-5,10-methylene-5,6,7,8-tetrahydrofolate + 3-methyl-2-oxobutanoate + H2O = 2-dehydropantoate + (6S)-5,6,7,8-tetrahydrofolate [RHEA:11824]

Sub-pathway: (R)-pantothenate from (R)-pantoate and beta-alanine
Step 1 of 1: pantoate--beta-alanine ligase (AMP-forming) (EC 6.3.2.1). Genes: EG327_007212 (A0A8H3V1Z0)
  (R)-pantoate + beta-alanine + ATP = (R)-pantothenate + AMP + diphosphate + H(+) [RHEA:10912]

Pathway: (R)-pantothenate biosynthesis (cofactor biosynthesis) in Venturia inaequalis.
